5-methoxycarbonylmethyl-2-thiouridine-tRNA biosynthesis in Aspergillus phoenicis ATCC 13157

Class: tRNA modification. Proteins placed by automatic annotation (unreviewed entries).

Member: molybdopterin synthase sulfurtransferase (EC 2.8.1.11); molybdopterin-synthase adenylyltransferase (EC 2.7.7.80). Genes: uba4 (M752DRAFT_277533, A0A370PFC1)
  [molybdopterin-synthase sulfur-carrier protein]-C-terminal Gly-Gly-AMP + S-sulfanyl-L-cysteinyl-[cysteine desulfurase] + AH2 = [molybdopterin-synthase sulfur-carrier protein]-C-terminal-Gly-aminoethanethioate + L-cysteinyl-[cysteine desulfurase] + A + AMP + 2 H(+) [RHEA:48612]
  [molybdopterin-synthase sulfur-carrier protein]-C-terminal Gly-Gly + ATP + H(+) = [molybdopterin-synthase sulfur-carrier protein]-C-terminal Gly-Gly-AMP + diphosphate [RHEA:43616]
Member: tRNA carboxymethyluridine synthase (EC 2.3.1.311). Genes: M752DRAFT_219371 (A0A370PD03)
  uridine(34) in tRNA + acetyl-CoA + S-adenosyl-L-methionine + H2O = 5-(carboxymethyl)uridine(34) in tRNA + 5'-deoxyadenosine + L-methionine + CoA + 2 H(+) [RHEA:61020]
Other members. Genes: M752DRAFT_322270 (A0A370P4I9), NCS2 (M752DRAFT_225374, A0A370P4V4), M752DRAFT_92794 (A0A370P5R2), M752DRAFT_92142 (A0A370P6V3), NCS6 (M752DRAFT_273436, A0A370PVW6), M752DRAFT_333016 (A0A370PW85), M752DRAFT_332584 (A0A370PYU4)
